glycolipid biosynthesis

Organism: Solanum lycopersicum
Source: LycoCyc Gramene table (computationally predicted pathway/genome database)

Identifier: PWY-401
Synonyms: galactosylglyceride biosynthesis I; glycosylglyceride biosynthesis
Pathway class: Glycolipid Biosynthesis
Evidence in the reference record: computational

Summary (from the reference record of this pathway):
General Info Phosphoglycerides (phospholipids) are major membrane lipids found in nature which have phosphate as their hydrophilic heads. In contrast, the plant plastid (including chloroplast) membrane only has phosphoglycerides as a minor constituent. Instead, glycosylglycerides (glycolipids) are the main membrane lipids, which have sugars as their hydrophilic heads. There are three important glycosylglycerides: monogalactosyldiacylglycerol (MGDG), digalactosyldiacylglycerol (DGDG), and sulfoquinovosyldiacylglycerol (SQDG, see sulfolipid biosynthesis). Both MGDG and DGDG have galactose as the sugar group and are also known as galactolipids. SQDG has sulfoquinovose as the sugar group and is thus known as sulfolipid. All these glycosylglycerides are synthesized within the chloroplast using diacylglycerol (DAG) as the substrate. In plants, DAG and DAG-derived glycosylglycerides are classified as either prokaryotic or eukaryotic. The prokaryotic pathway uses fatty acids synthesized de novo in plastids. Because of the substrate specificity of plastid acyltransferases, the DAG pool made from the prokaryotic pathway has 16-carbon fatty acids at the sn-2 position of glycerol backbone, and 18-carbon at the sn-1 position. The C18/C16 structure is similar to that of cyanobacteria glycerolipids and is called prokaryotic. In the eukaryotic pathway, fatty acids synthesized in plastids are exported to cytosol, and are used in endoplasmic reticulum for the synthesis of DAG. Because of the substrate specificity of ER isozyme acyltransferases, the DAG pool is highly enriched with 18-carbon fatty acids at sn-1 and sn-2 positions. The C18/C18 structure is only found in eukaryotic lipids, and is thus called eukaryotic. About this pathway In Arabidopsis, MGD1 and DGD1 are responsible for the bulk of MGDG and DGDG biosynthesis, respectively. MGD2, MGD3 and DGD2 are of conditional importance in glycolipid biosynthesis when the plants are under phosphate deprivation. In addition to MGDG and DGDG, under certain circumstances, plants can synthesize higher galactosylated forms of galactoglycerolipids by a galactolipid:galactolipid galactosyltransferase (GGGT). The GGGT activity is not detectable in plants under normal growth conditions. Since GGGT activity also generates a DAG molecule, by providing DAG, it is postulated to be involved in remodeling of MGDG or triacylglycerol biosynthesis in extreme conditions.

Reaction steps:
1. UDP-α-D-galactose + a 1,2-diacyl-sn-glycerol => a 1,2-diacyl-3-O-(β-D-galactopyranosyl)-sn-glycerol + UDP + H+ (EC 2.4.1.46; 2.4.1.46-RXN)
   enzyme: UDP-galactose:DAG galactosyltransferase, encoded by SGN-U575349, SGN-U566682
2. 2 1,2-diacyl-3-O-(β-D-galactopyranosyl)-sn-glycerol => a 1,2-diacyl-sn-glycerol + a 1,2-diacyl-3-O-[β-D-galactosyl-(1→6)-β-D-galactosyl]-sn-glycerol (EC 2.4.1.184; RXN-1226)
   no enzyme is linked to this step in the database
3. a 1,2-diacyl-3-O-(β-D-galactopyranosyl)-sn-glycerol + a 1,2-diacyl-3-O-[β-D-galactosyl-(1→6)-β-D-galactosyl]-sn-glycerol => a trigalactosyldiacylglycerol + a 1,2-diacyl-sn-glycerol (EC 2.4.1.184; RXN-9721)
   no enzyme is linked to this step in the database
4. a 1,2-diacyl-3-O-(β-D-galactopyranosyl)-sn-glycerol + a trigalactosyldiacylglycerol => a tetragalactosyldiacylglycerol + a 1,2-diacyl-sn-glycerol (EC 2.4.1.184; RXN-16635)
   no enzyme is linked to this step in the database
5. UDP-α-D-galactose + a 1,2-diacyl-3-O-(β-D-galactopyranosyl)-sn-glycerol => an α,β-digalactosyldiacylglycerol + UDP + H+ (EC 2.4.1.241; RXN-1225)
   enzyme: UDP-galactose:MGDG galactosyltransferase||digalactosyldiacylglycerol synthase, encoded by SGN-U597327, SGN-U582945, SGN-U583205, SGN-U574911
   enzyme: digalactosyldiacylglycerol synthase, encoded by SGN-U575189, SGN-U579306, SGN-U595661
   follows step 1

Genes (9): SGN-U575349, SGN-U566682, SGN-U597327, SGN-U582945, SGN-U575189, SGN-U579306, SGN-U595661, SGN-U583205, SGN-U574911
